Two-component system - Dactylosporangium aurantiacum
KEGG pathway daur02020
Organism: Dactylosporangium aurantiacum (Prokaryotes > Bacteria > Actinomycetota > Dactylosporangium)
Projected from a reference pathway through KEGG orthologs, so not all of it need apply to this organism.
Class: Environmental Information Processing > Signal transduction

Interactions and regulation (reference wiring, genes placed by orthology):
Key: -> activation, -| inhibition, => induced expression, =| repressed expression, --- binding, -+- dissociation, ..> indirect effect, -/- lost interaction, ... state change.
Orthophosphate is linked to Daura_03220 [senX3] (relation type not given)
Daura_03220 [senX3] -> Daura_03225 [regX3] (phosphorylation)
Daura_03225 [regX3] => pstS/Daura_38015 [pstS]; Daura_03220 [senX3]
Potassium cation -> Daura_31980 [kdpD]
Daura_31980 [kdpD] -> Daura_31985 [kdpE]/Daura_34655 [kdpE] (phosphorylation)
Daura_31985 [kdpE]/Daura_34655 [kdpE] => kdpA; kdpB

Genes:
Daura_44955: response regulator [K07657]
Daura_05600: alkaline phosphatase
family: protein [K01113; EC 3.1.3.1]
[EC:3.1.3.1]
Daura_30815: alkaline phosphatase
Daura_03220: ATP-binding protein [K07768; EC 2.7.13.3]
Daura_03225: response regulator transcription factor [K07776]
pstS (Daura_30520): phosphate ABC transporter substrate-binding protein PstS [K02040]
Daura_38015: substrate-binding domain-containing protein [K02040]
Daura_01985: flagellin [K02406]
Daura_45090: flagellin [K02406]
Daura_45095: flagellin [K02406]
Daura_45100: flagellin [K02406]
Daura_42160: sigma-70 family RNA polymerase sigma factor [K02405]
Daura_45080: sigma-70 family RNA polymerase sigma factor [K02405]
Daura_45085: FliA/WhiG family RNA polymerase sigma factor [K02405]
Daura_45195: flagellar motor protein [K02556]
Daura_31980: sensor histidine kinase KdpD [K07646; EC 2.7.13.3]
Daura_31985: response regulator transcription factor [K07667]
Daura_34655: response regulator [K07667]
kdpA (Daura_31965): potassium-transporting ATPase subunit KdpA [K01546]
kdpA (Daura_34680): potassium-transporting ATPase subunit KdpA [K01546]
kdpB (Daura_31970): potassium-transporting ATPase subunit KdpB [K01547; EC 7.2.2.6]
kdpB (Daura_34675): potassium-transporting ATPase subunit KdpB [K01547; EC 7.2.2.6]
Daura_31975: potassium-transporting ATPase subunit
